Organism: Manihot esculenta
Source: MapMan bin assignment (MapMan store resource 540)

Genes assigned to this bin (4):
- LOC110615322 (lysophospholipid acyltransferase LPEAT1)
- LOC110617719 (lysophospholipid acyltransferase LPEAT2-like)
- LOC110615757 (lysophospholipid acyltransferase LPEAT2)
- LOC110606428 (lysophospholipid acyltransferase LPEAT1)

MapMan bin: Lipid metabolism > glycerolipid metabolism > phosphatidylethanolamine biosynthesis > lyso-phosphatidylethanolamine acyltransferase (LPEAT)
Identifier: 5.2.4.4
Parent bin: Lipid metabolism > glycerolipid metabolism > phosphatidylethanolamine biosynthesis
